MapMan bin: Coenzyme metabolism > FMN/FAD biosynthesis > riboflavin synthase (RibC)
Species: Lotus japonicus
Database: MapMan bin assignment (MapMan store resource 543)
Identifier: 7.10.8
Parent bin: Coenzyme metabolism > FMN/FAD biosynthesis

Genes assigned to this bin (1):
- lotjagi3g1v0454500
